Pathway: Citrate cycle (TCA cycle) - Serratia sarumanii
KEGG pathway ssar00020
Organism: Serratia sarumanii (Prokaryotes > Bacteria > Enterobacteria > Serratia)
Projected from a reference pathway through KEGG orthologs, so not all of it need apply to this organism.
Only part of this genome's gene assignments is listed here.
Class: Metabolism > Carbohydrate metabolism

## Citrate cycle (TCA cycle, Krebs cycle) (module M00009, complete in this genome)
Step 1: Acetyl-CoA + Oxaloacetate <=> Citrate. Citrate + CoA <=> Acetyl-CoA + H2O + Oxaloacetate (R00351, EC 2.3.3.1, 2.3.3.5). Catalysed by citrate synthase: SSARUM_001169; 2-methylcitrate synthase: prpC (SSARUM_001396).
Step 2: Citrate <=> Isocitrate. Citrate <=> cis-Aconitate + H2O (R01325, EC 4.2.1.3). Catalysed by aconitate hydratase 2 / 2-methylisocitrate dehydratase: acnB (SSARUM_004005); aconitate hydratase A / 2-methylisocitrate dehydratase: acnA (SSARUM_002579). Then: Isocitrate <=> cis-Aconitate + H2O (R01900, EC 4.2.1.3). Catalysed by aconitate hydratase 2 / 2-methylisocitrate dehydratase: acnB; aconitate hydratase A / 2-methylisocitrate dehydratase: acnA. Alternatively: Citrate <=> Isocitrate (R01324, EC 4.2.1.3). Catalysed by aconitate hydratase 2 / 2-methylisocitrate dehydratase: acnB; aconitate hydratase A / 2-methylisocitrate dehydratase: acnA.
Step 3: Isocitrate => 2-Oxoglutarate. Isocitrate + NADP+ <=> Oxalosuccinate + NADPH + H+ (R01899, EC 1.1.1.42). Catalysed by isocitrate dehydrogenase: icd (SSARUM_001968). Then: Oxalosuccinate <=> 2-Oxoglutarate + CO2 (R00268, EC 1.1.1.42). Catalysed by isocitrate dehydrogenase: icd. Alternatively: Isocitrate + NADP+ <=> 2-Oxoglutarate + CO2 + NADPH + H+ (R00267, EC 1.1.1.42). Catalysed by isocitrate dehydrogenase: icd.
Step 4: 2-Oxoglutarate + Enzyme N6-(lipoyl)lysine => [Dihydrolipoyllysine-residue succinyltransferase] S-succinyldihydrolipoyllysine. 2-Oxoglutarate + Thiamin diphosphate <=> 3-Carboxy-1-hydroxypropyl-ThPP + CO2 (R00621, EC 1.2.4.2). Catalysed by 2-oxoglutarate dehydrogenase E1 component: sucA (SSARUM_001174). Then: 3-Carboxy-1-hydroxypropyl-ThPP + Enzyme N6-(lipoyl)lysine <=> [Dihydrolipoyllysine-residue succinyltransferase] S-succinyldihydrolipoyllysine + Thiamin diphosphate (R03316, EC 1.2.4.2). Catalysed by 2-oxoglutarate dehydrogenase E1 component: sucA. Alternatively: 2-Oxoglutarate + Enzyme N6-(lipoyl)lysine <=> [Dihydrolipoyllysine-residue succinyltransferase] S-succinyldihydrolipoyllysine + CO2 (R01700, EC 1.2.4.2). Catalysed by 2-oxoglutarate dehydrogenase E1 component: sucA.
Step 5: [Dihydrolipoyllysine-residue succinyltransferase] S-succinyldihydrolipoyllysine <=> Succinyl-CoA + Enzyme N6-(dihydrolipoyl)lysine. Succinyl-CoA + Enzyme N6-(dihydrolipoyl)lysine <=> CoA + [Dihydrolipoyllysine-residue succinyltransferase] S-succinyldihydrolipoyllysine (R02570, EC 2.3.1.61). Catalysed by 2-oxoglutarate dehydrogenase E2 component (dihydrolipoamide succinyltransferase): odhB (SSARUM_001175).
Step 6: Enzyme N6-(dihydrolipoyl)lysine <=> Enzyme N6-(lipoyl)lysine. Enzyme N6-(dihydrolipoyl)lysine + NAD+ <=> Enzyme N6-(lipoyl)lysine + NADH + H+ (R07618, EC 1.8.1.4). Catalysed by dihydrolipoyl dehydrogenase: lpdA (SSARUM_004006), SSARUM_004636.
Step 7: Succinyl-CoA <=> Succinate. ATP + Succinate + CoA <=> ADP + Orthophosphate + Succinyl-CoA (R00405, EC 6.2.1.5). Catalysed by succinyl-CoA synthetase alpha subunit: sucD (SSARUM_001177); succinyl-CoA synthetase beta subunit: sucC (SSARUM_001176).
Step 8: Succinate <=> Fumarate. Quinone + Succinate <=> Hydroquinone + Fumarate (R02164, EC 1.3.5.1). Catalysed by succinate dehydrogenase flavoprotein subunit: sdhA (SSARUM_001172); succinate dehydrogenase iron-sulfur subunit: SSARUM_001173; succinate dehydrogenase cytochrome b subunit: sdhC (SSARUM_001170); succinate dehydrogenase membrane anchor subunit: sdhD (SSARUM_001171); succinate dehydrogenase flavoprotein subunit: frdA (SSARUM_000309); succinate dehydrogenase iron-sulfur subunit: SSARUM_000308; succinate dehydrogenase subunit C: frdC (SSARUM_000307); succinate dehydrogenase subunit D: frdD (SSARUM_000306).
Step 9: Fumarate <=> (S)-Malate. (S)-Malate <=> Fumarate + H2O (R01082, EC 4.2.1.2). Catalysed by fumarate hydratase, class I: fumA (SSARUM_004017); fumarate hydratase, class II: fumC (SSARUM_002190).
Step 10: (S)-Malate => Oxaloacetate. (S)-Malate + NAD+ <=> Oxaloacetate + NADH + H+ (R00342, EC 1.1.1.37). Catalysed by malate dehydrogenase: mdh (SSARUM_000364). Alternatively: (S)-Malate + Quinone <=> Oxaloacetate + Hydroquinone (R00361, EC 1.1.5.4). Catalysed by malate dehydrogenase (quinone): SSARUM_001463.

## Pyruvate oxidation, pyruvate => acetyl-CoA (module M00307, complete in this genome)
Step 1: Pyruvate + Thiamin diphosphate => 2-(alpha-Hydroxyethyl)thiamine diphosphate. Pyruvate + Thiamin diphosphate <=> 2-(alpha-Hydroxyethyl)thiamine diphosphate + CO2 (R00014, EC 1.2.4.1). Catalysed by pyruvate dehydrogenase E1 component: aceE (SSARUM_004008).
Step 2: 2-(alpha-Hydroxyethyl)thiamine diphosphate + Enzyme N6-(lipoyl)lysine <=> [Dihydrolipoyllysine-residue acetyltransferase] S-acetyldihydrolipoyllysine + Thiamin diphosphate (R03270, EC 1.2.4.1). Catalysed by pyruvate dehydrogenase E1 component: aceE.
Step 3: [Dihydrolipoyllysine-residue acetyltransferase] S-acetyldihydrolipoyllysine <=> Acetyl-CoA + Enzyme N6-(dihydrolipoyl)lysine. Acetyl-CoA + Enzyme N6-(dihydrolipoyl)lysine <=> CoA + [Dihydrolipoyllysine-residue acetyltransferase] S-acetyldihydrolipoyllysine (R02569, EC 2.3.1.12). Catalysed by pyruvate dehydrogenase E2 component (dihydrolipoyllysine-residue acetyltransferase): aceF (SSARUM_004007).
  Alternative to steps 1-3: Pyruvate => Acetyl-CoA. Pyruvate + CoA + NAD+ <=> Acetyl-CoA + CO2 + NADH + H+ (R00209, EC 1.2.1.104). Catalysed by pyruvate dehydrogenase E1 component: aceE; dihydrolipoyl dehydrogenase: lpdA, SSARUM_004636; pyruvate dehydrogenase E2 component (dihydrolipoyllysine-residue acetyltransferase): aceF. Alternatively: 2 Reduced ferredoxin + Acetyl-CoA + CO2 + 2 H+ <=> 2 Oxidized ferredoxin + Pyruvate + CoA (R01196, EC 1.2.7.1). Catalysed by pyruvate-ferredoxin/flavodoxin oxidoreductase: nifJ (SSARUM_002507). Alternatively: Pyruvate + CoA + Oxidized flavodoxin <=> Acetyl-CoA + CO2 + Reduced flavodoxin (R10866, EC 1.2.8.1). Catalysed by pyruvate-ferredoxin/flavodoxin oxidoreductase: nifJ.
Step 4: Enzyme N6-(dihydrolipoyl)lysine <=> Enzyme N6-(lipoyl)lysine. Reaction R07618 (lpdA, SSARUM_004636), as in step 6 of module M00009.

## Further reactions
  Oxaloacetate => Phosphoenolpyruvate. ATP + Oxaloacetate <=> ADP + Phosphoenolpyruvate + CO2 (R00341, EC 4.1.1.49). Catalysed by phosphoenolpyruvate carboxykinase (ATP): pckA (SSARUM_002012), pckA (SSARUM_004478).

## Modules complete in this genome
  Citrate cycle, first carbon oxidation, oxaloacetate => 2-oxoglutarate (M00010)
  Citrate cycle, second carbon oxidation, 2-oxoglutarate => oxaloacetate (M00011)
  Gluconeogenesis, oxaloacetate => fructose-6P (M00003)
  Citrate cycle (TCA cycle, Krebs cycle) (M00009)
  Pyruvate oxidation, pyruvate => acetyl-CoA (M00307)
  Methylcitrate cycle (M00982)
